# Glyoxylate and dicarboxylate metabolism - Bos javanicus (banteng)
KEGG pathway bjv00630
Organism: Bos javanicus (banteng) (Eukaryotes > Animals > Mammals > Artiodactyla)
Derived from the reference map by orthology, which does not show that the pathway is active here.
Only part of this genome's gene assignments is listed here.
Class: Metabolism > Carbohydrate metabolism

Photorespiration (module M00532, partly present)
(1) D-Ribulose 1,5-bisphosphate => 2-Phosphoglycolate + 3-Phospho-D-glycerate. Reaction R03140.
(2) 2-Phosphoglycolate => Glycolate. 2-Phosphoglycolate + H2O <=> Glycolate + Orthophosphate (R01334, EC 3.1.3.18). Catalysed by phosphoglycolate phosphatase: PGP (133238119).
(3) Glycolate + Oxygen <=> Glyoxylate + Hydrogen peroxide (R00475, EC 1.1.3.15). Catalysed by (S)-2-hydroxy-acid oxidase: HAO2 (133243089), HAO1 (133259316).
(4) Hydrogen peroxide => Oxygen. 2 Hydrogen peroxide <=> Oxygen + 2 H2O (R00009, EC 1.11.1.6). Catalysed by catalase: CAT (133226957).
(5) From the product of step 3: Glyoxylate + L-Glutamate => 2-Oxoglutarate + Glycine. Glycine + 2-Oxoglutarate <=> Glyoxylate + L-Glutamate (R00372, EC 2.6.1.44). Catalysed by alanine-glyoxylate transaminase / (R)-3-amino-2-methylpropionate-pyruvate transaminase: AGXT2 (133233686); alanine-glyoxylate transaminase / serine-glyoxylate transaminase / serine-pyruvate transaminase: AGXT (133244990).
- Alternative to step 5: Glyoxylate => Glycine. L-Alanine + Glyoxylate <=> Pyruvate + Glycine (R00369, EC 2.6.1.44). Catalysed by alanine-glyoxylate transaminase / (R)-3-amino-2-methylpropionate-pyruvate transaminase: AGXT2; alanine-glyoxylate transaminase / serine-glyoxylate transaminase / serine-pyruvate transaminase: AGXT.
(6) Glycine => L-Serine. Reaction R00945.
(7) L-Serine + Glyoxylate <=> Hydroxypyruvate + Glycine (R00588, EC 2.6.1.45). Catalysed by alanine-glyoxylate transaminase / serine-glyoxylate transaminase / serine-pyruvate transaminase: AGXT.
(8) Hydroxypyruvate => D-Glycerate. D-Glycerate + NAD+ <=> Hydroxypyruvate + NADH + H+ (R01388, EC 1.1.1.81). Catalysed by glyoxylate/hydroxypyruvate reductase: 133227539, GRHPR (133252776). Alternatively: D-Glycerate + NADP+ <=> Hydroxypyruvate + NADPH + H+ (R01392, EC 1.1.1.79, 1.1.1.81). Catalysed by glyoxylate/hydroxypyruvate reductase: 133227539, GRHPR.
(9) D-Glycerate => 3-Phospho-D-glycerate. Reaction R01514.
(10) From the product of step 7: Glycine => Ammonia. Glycine + Tetrahydrofolate + NAD+ <=> 5,10-Methylenetetrahydrofolate + Ammonia + CO2 + NADH + H+ (R01221, EC 1.4.1.27). Catalysed by dihydrolipoyl dehydrogenase: DLD (133246063); glycine cleavage system T protein (aminomethyltransferase): AMT (133235739).

Propanoyl-CoA metabolism, propanoyl-CoA => succinyl-CoA (module M00741, partly present)
(1) Propanoyl-CoA => (S)-Methylmalonyl-CoA. ATP + Propanoyl-CoA + HCO3- <=> ADP + Orthophosphate + (S)-Methylmalonyl-CoA (R01859, EC 6.4.1.3). Catalysed by propionyl-CoA carboxylase alpha subunit: PCCA (133258569); propionyl-CoA carboxylase beta subunit: PCCB (133253894).
(2) (S)-Methylmalonyl-CoA => (R)-Methylmalonyl-CoA. Reaction R02765.
(3) (R)-Methylmalonyl-CoA <=> Succinyl-CoA (R00833, EC 5.4.99.2). Catalysed by methylmalonyl-CoA mutase: MMUT (133236375).

Further reactions
- Citrate <=> cis-Aconitate. Citrate <=> cis-Aconitate + H2O (R01325, EC 4.2.1.3). Catalysed by aconitate hydratase: ACO2 (133248445), ACO1 (133252460).
- cis-Aconitate <=> Isocitrate. Isocitrate <=> cis-Aconitate + H2O (R01900, EC 4.2.1.3). Catalysed by aconitate hydratase: ACO2, ACO1.
- (S)-Malate <=> Oxaloacetate. (S)-Malate + NAD+ <=> Oxaloacetate + NADH + H+ (R00342, EC 1.1.1.37). Catalysed by malate dehydrogenase: MDH2 (133238632).
- Glycolate <=> Glyoxylate. Glycolate + NADP+ <=> Glyoxylate + NADPH + H+ (R00465, EC 1.1.1.79). Catalysed by glyoxylate/hydroxypyruvate reductase: 133227539, GRHPR.
- L-Glutamate => L-Glutamine. ATP + L-Glutamate + Ammonia <=> ADP + Orthophosphate + L-Glutamine (R00253, EC 6.3.1.2). Catalysed by glutamine synthetase: GLUL (133228068).
- D-Glycerate => 2-Phospho-D-glycerate. D-Glycerate + ATP <=> 2-Phospho-D-glycerate + ADP (R08572, EC 2.7.1.165). Catalysed by glycerate 2-kinase: GLYCTK (133235350).
- Acetate => Acetyl-CoA. ATP + Acetate + CoA <=> AMP + Diphosphate + Acetyl-CoA (R00235, EC 6.2.1.1). Catalysed by acetyl-CoA synthetase: ACSS1 (133259217), ACSS2 (133259636).
